Fatty Acid Degradation in unclassified Coprobacter (metagenomic species pangenome msp_1360)
Subsystem of Gut microbiome atlas model msp_1360, a genome-scale metabolic model of unclassified Coprobacter (metagenomic species pangenome msp_1360). It holds 8 reactions.
The model file names no subsystems; reactions are grouped by the subsystem or pathway that their identifiers have in BiGG, VMH, KEGG or MetaCyc, so a group may be only a fragment of its pathway.

1. Butanoyl-CoA:oxygen 2-oxidoreductase (rxn00872), EC 1.3.3.6, 1.3.99.2, 1.3.99.3, 1.3.99.-
   Crotonyl-CoA + FADH2 -> FAD + Butyryl-CoA  (cytosol)

2. Palmitoyl-CoA:oxygen 2-oxidoreductase (rxn00946), EC 1.3.3.6, 1.3.99.3, 1.3.99.13, 1.3.99.-
   FADH2 + (2E)-Hexadecenoyl-CoA -> FAD + Palmitoyl-CoA  (cytosol)

3. Octanoyl-CoA:oxygen 2-oxidoreductase (rxn02679), EC 1.3.3.6, 1.3.99.3, 1.3.99.13, 1.3.99.-
   FADH2 + (2E)-Octenoyl-CoA -> FAD + Octanoyl-CoA  (cytosol)

4. Lauroyl-CoA:(acceptor) 2,3-oxidoreductase (rxn02720), EC 1.3.3.6, 1.3.99.3, 1.3.99.13, 1.3.99.-
   FADH2 + (2E)-Dodecenoyl-CoA -> FAD + Lauroyl-CoA  (cytosol)

5. Tetradecanoyl-CoA:(acceptor) 2,3-oxidoreductase (rxn02803), EC 1.3.3.6, 1.3.99.3, 1.3.99.13, 1.3.99.-
   FADH2 + (2E)-Tetradecenoyl-CoA -> FAD + Myristoyl-CoA  (cytosol)

6. Hexanoyl-CoA:(acceptor) 2,3-oxidoreductase (rxn03251), EC 1.3.3.6, 1.3.99.2, 1.3.99.3, 1.3.99.13, 1.3.99.-
   FADH2 + (2E)-Hexenoyl-CoA -> FAD + Hexanoyl-CoA  (cytosol)

7. Decanoyl-CoA:(acceptor) 2,3-oxidoreductase (rxn03253), EC 1.3.3.6, 1.3.99.3, 1.3.99.13, 1.3.99.-
   FADH2 + (2E)-Decenoyl-CoA -> FAD + Decanoyl-CoA  (cytosol)

8. primary_alcohol:NAD+ oxidoreductase (rxn05871), EC 1.1.1.1, 1.1.1.71
   NADH + H+ + RCHO -> NAD + 1-Alcohol  (cytosol)